EMBL GEMs Sphingobium cloacae NBRC 102517: Tyrosine metabolism
Organism: Sphingobium cloacae NBRC 102517
6 reactions and 4 genes.
The model file names no subsystems; reactions are grouped by the subsystem or pathway that their identifiers have in BiGG, VMH, KEGG or MetaCyc, so a group may be only a fragment of its pathway.

1. 4 Hydroxyphenylpyruvateoxygen oxidoreductase (34HPPOR), EC 1.13.11.27
   3-(4-Hydroxyphenyl)pyruvate + O2 → CO2 + Homogentisate  (cytosol)
   Genes: WP_066516798.1

2. Homogentisateoxygen 1 2 oxidoreductase  decyclizing (HGNTOR), EC 1.13.11.5
   O2 + Homogentisate → H+ + 4 Maleylacetoacetate  (cytosol)

3. Maleylacetoacetate isomerase (MACACI), EC 5.2.1.2
   4 Maleylacetoacetate → 4 Fumarylacetoacetate  (cytosol)
   Genes: WP_066515000.1

4. Fumarylacetoacetase (FUMAC), EC 3.7.1.2
   H2O + 4 Fumarylacetoacetate → Acetoacetate + Fumarate + H+  (cytosol)
   Genes: WP_083948989.1

5. 5 carboxymethyl 2 hydroxymuconate delta isomerase (5CM2HMUDI), EC 5.3.3.10
   5-Carboxymethyl-2-hydroxymuconate → 5-Carboxy-2-oxohept-3-enedioate  (cytosol)

6. 2-hydroxyhepta-2,4-diene-1,7-dioate isomerase (HHDDI)
   2-Hydroxyhepta-2-4-dienedioate ⇌ 2-Oxohept-3-ene-1,7-dioate  (cytosol)
   Genes: WP_066518516.1